MapMan bin: Protein translocation > nucleus > nucleocytoplasmic transport > cargo receptor activities > export karyopherin (XPO2)
Species: Actinidia chinensis
Database: MapMan bin assignment (PLAZA 5.0)
Identifier: 23.5.1.2.10
Parent bin: Protein translocation > nucleus > nucleocytoplasmic transport > cargo receptor activities

Genes assigned to this bin (2):
- Actinidia39220
- Actinidia17298
